MapMan bin: Protein homeostasis > proteolysis > threonine-type peptidase activities
Species: Solanum lycopersicum
Database: MapMan bin assignment (MapMan store resource 539)
Identifier: 19.4.4
Parent bin: Protein homeostasis > proteolysis
Child terms with annotated genes: Protein homeostasis > proteolysis > threonine-type peptidase activities > T3-class gamma-glutamyl transpeptidase (GGT) (2)

Protein homeostasis > proteolysis > threonine-type peptidase activities > T3-class gamma-glutamyl transpeptidase (GGT) (2):
LOC101263185, LOC101250409
